Organism: Peltaster fructicola. Proteins placed by automatic annotation (unreviewed entries).

Member: molybdopterin synthase (EC 2.8.1.12). Genes: cnxH (AMS68_004746, A0A6H0XX81)
  2 [molybdopterin-synthase sulfur-carrier protein]-C-terminal-Gly-aminoethanethioate + cyclic pyranopterin phosphate + H2O = molybdopterin + 2 [molybdopterin-synthase sulfur-carrier protein]-C-terminal Gly-Gly + 2 H(+) [RHEA:26333]
Member: molybdopterin molybdotransferase (EC 2.10.1.1); molybdopterin adenylyltransferase (EC 2.7.7.75). Genes: AMS68_004698 (A0A6H0XWZ1)
  adenylyl-molybdopterin + molybdate = Mo-molybdopterin + AMP + H(+) [RHEA:35047]
  molybdopterin + ATP + H(+) = adenylyl-molybdopterin + diphosphate [RHEA:31331]
Member: cyclic pyranopterin monophosphate synthase (EC 4.6.1.17); GTP 3',8-cyclase (EC 4.1.99.22). Genes: AMS68_001478 (A0A6H0XMU1)
  (8S)-3',8-cyclo-7,8-dihydroguanosine 5'-triphosphate = cyclic pyranopterin phosphate + diphosphate [RHEA:49580]
  GTP + AH2 + S-adenosyl-L-methionine = (8S)-3',8-cyclo-7,8-dihydroguanosine 5'-triphosphate + 5'-deoxyadenosine + L-methionine + A + H(+) [RHEA:49576]

Pathway: molybdopterin biosynthesis (cofactor biosynthesis) in Peltaster fructicola.
